Pathway: Lysine biosynthesis - Chania multitudinisentens
KEGG pathway sfo00300
Organism: Chania multitudinisentens (Prokaryotes > Bacteria > Enterobacteria > Chania)
Projected from a reference pathway through KEGG orthologs, so not all of it need apply to this organism.
Class: Metabolism > Amino acid metabolism

Lysine biosynthesis, succinyl-DAP pathway, aspartate => lysine (module M00016, complete in this genome):
Step 1: L-Aspartate => 4-Phospho-L-aspartate. ATP + L-Aspartate <=> ADP + 4-Phospho-L-aspartate (R00480, EC 2.7.2.4). Catalysed by aspartate kinase: Z042_09665; bifunctional aspartokinase / homoserine dehydrogenase 1: thrA (Z042_17040); bifunctional aspartokinase / homoserine dehydrogenase 2: metL (Z042_11210).
Step 2: 4-Phospho-L-aspartate => L-Aspartate 4-semialdehyde. L-Aspartate 4-semialdehyde + Orthophosphate + NADP+ <=> 4-Phospho-L-aspartate + NADPH + H+ (R02291, EC 1.2.1.11). Catalysed by aspartate-semialdehyde dehydrogenase: Z042_10495.
Step 3: L-Aspartate 4-semialdehyde => (2S,4S)-4-Hydroxy-2,3,4,5-tetrahydrodipicolinate. L-Aspartate 4-semialdehyde + Pyruvate <=> (2S,4S)-4-Hydroxy-2,3,4,5-tetrahydrodipicolinate + H2O (R10147, EC 4.3.3.7). Catalysed by 4-hydroxy-tetrahydrodipicolinate synthase: Z042_04625, Z042_19410.
Step 4: (2S,4S)-4-Hydroxy-2,3,4,5-tetrahydrodipicolinate => 2,3,4,5-Tetrahydrodipicolinate. 2,3,4,5-Tetrahydrodipicolinate + NAD+ + H2O <=> (2S,4S)-4-Hydroxy-2,3,4,5-tetrahydrodipicolinate + NADH + H+ (R04198, EC 1.17.1.8). Catalysed by 4-hydroxy-tetrahydrodipicolinate reductase: Z042_17140. Alternatively: 2,3,4,5-Tetrahydrodipicolinate + NADP+ + H2O <=> (2S,4S)-4-Hydroxy-2,3,4,5-tetrahydrodipicolinate + NADPH + H+ (R04199, EC 1.17.1.8). Catalysed by 4-hydroxy-tetrahydrodipicolinate reductase: Z042_17140.
Step 5: 2,3,4,5-Tetrahydrodipicolinate => N-Succinyl-2-L-amino-6-oxoheptanedioate. Succinyl-CoA + 2,3,4,5-Tetrahydrodipicolinate + H2O <=> CoA + N-Succinyl-2-L-amino-6-oxoheptanedioate (R04365, EC 2.3.1.117). Catalysed by 2,3,4,5-tetrahydropyridine-2,6-dicarboxylate N-succinyltransferase: dapD (Z042_05975).
Step 6: N-Succinyl-2-L-amino-6-oxoheptanedioate <=> N-Succinyl-LL-2,6-diaminoheptanedioate. N-Succinyl-LL-2,6-diaminoheptanedioate + 2-Oxoglutarate <=> N-Succinyl-2-L-amino-6-oxoheptanedioate + L-Glutamate (R04475, EC 2.6.1.17). Catalysed by acetylornithine/N-succinyldiaminopimelate aminotransferase: argD (Z042_10110).
Step 7: N-Succinyl-LL-2,6-diaminoheptanedioate => LL-2,6-Diaminoheptanedioate. N-Succinyl-LL-2,6-diaminoheptanedioate + H2O <=> Succinate + LL-2,6-Diaminoheptanedioate (R02734, EC 3.5.1.18). Catalysed by succinyl-diaminopimelate desuccinylase: Z042_04585.
Step 8: LL-2,6-Diaminoheptanedioate <=> meso-2,6-Diaminoheptanedioate (R02735, EC 5.1.1.7). Catalysed by diaminopimelate epimerase: dapF (Z042_12925).
Step 9: meso-2,6-Diaminoheptanedioate => L-Lysine. meso-2,6-Diaminoheptanedioate <=> L-Lysine + CO2 (R00451, EC 4.1.1.20). Catalysed by diaminopimelate decarboxylase: Z042_01095, Z042_06235.

Further reactions:
meso-2,6-Diaminoheptanedioate => UDP-N-acetylmuramoyl-L-alanyl-gamma-D-glutamyl-meso-2,6-diaminopimelate. ATP + UDP-N-acetylmuramoyl-L-alanyl-D-glutamate + meso-2,6-Diaminoheptanedioate <=> ADP + Orthophosphate + UDP-N-acetylmuramoyl-L-alanyl-gamma-D-glutamyl-meso-2,6-diaminopimelate (R02788, EC 6.3.2.13). Catalysed by UDP-N-acetylmuramoyl-L-alanyl-D-glutamate--2,6-diaminopimelate ligase: murE (Z042_17535).
UDP-N-acetylmuramoyl-L-alanyl-gamma-D-glutamyl-meso-2,6-diaminopimelate => UDP-N-acetylmuramoyl-L-alanyl-D-glutamyl-6-carboxy-L-lysyl-D-alanyl-D-alanine. ATP + UDP-N-acetylmuramoyl-L-alanyl-gamma-D-glutamyl-meso-2,6-diaminopimelate + D-Alanyl-D-alanine <=> ADP + Orthophosphate + UDP-N-acetylmuramoyl-L-alanyl-D-glutamyl-6-carboxy-L-lysyl-D-alanyl-D-alanine (R04617, EC 6.3.2.10). Catalysed by UDP-N-acetylmuramoyl-tripeptide--D-alanyl-D-alanine ligase: murF (Z042_17540).
L-Homoserine <=> L-Aspartate 4-semialdehyde. L-Homoserine + NAD+ <=> L-Aspartate 4-semialdehyde + NADH + H+ (R01773, EC 1.1.1.3). Catalysed by bifunctional aspartokinase / homoserine dehydrogenase 1: thrA; bifunctional aspartokinase / homoserine dehydrogenase 2: metL.
L-Homoserine <=> L-Aspartate 4-semialdehyde. L-Homoserine + NADP+ <=> L-Aspartate 4-semialdehyde + NADPH + H+ (R01775, EC 1.1.1.3). Catalysed by bifunctional aspartokinase / homoserine dehydrogenase 1: thrA; bifunctional aspartokinase / homoserine dehydrogenase 2: metL.

Modules complete in this genome:
Lysine biosynthesis, succinyl-DAP pathway, aspartate => lysine (M00016)
